UMP biosynthesis via de novo pathway in Kocuria sediminis

Class: Pyrimidine metabolism. Proteins placed by automatic annotation (unreviewed entries).

Sub-pathway: (S)-dihydroorotate from bicarbonate
Step 1 of 3: carbamoyl-phosphate synthase (glutamine-hydrolyzing) (EC 6.3.5.5); glutaminase (EC 3.5.1.2). Genes: carA (GMA12_06270, A0A6N8GHX7)
  hydrogencarbonate + L-glutamine + 2 ATP + H2O = carbamoyl phosphate + L-glutamate + 2 ADP + phosphate + 2 H(+) [RHEA:18633]
  L-glutamine + H2O = L-glutamate + NH4(+) [RHEA:15889]
Step 1 of 3: carbamoyl-phosphate synthase (glutamine-hydrolyzing) (EC 6.3.5.5); carbamoyl-phosphate synthase (ammonia) (EC 6.3.4.16). Genes: carB (GMA12_06265, A0A6N8GP76)
  hydrogencarbonate + L-glutamine + 2 ATP + H2O = carbamoyl phosphate + L-glutamate + 2 ADP + phosphate + 2 H(+) [RHEA:18633]
  hydrogencarbonate + NH4(+) + 2 ATP = carbamoyl phosphate + 2 ADP + phosphate + 2 H(+) [RHEA:18029]
Step 2 of 3: aspartate carbamoyltransferase (EC 2.1.3.2). Genes: pyrB (GMA12_06285, A0A6N8GJ29)
  carbamoyl phosphate + L-aspartate = N-carbamoyl-L-aspartate + phosphate + H(+) [RHEA:20013]
Step 3 of 3: dihydroorotase (EC 3.5.2.3). Genes: pyrC (GMA12_06280, A0A6N8GIK1)
  (S)-dihydroorotate + H2O = N-carbamoyl-L-aspartate + H(+) [RHEA:24296]

Sub-pathway: orotate from (S)-dihydroorotate (quinone route)
Step 1 of 1: dihydroorotate dehydrogenase (quinone) (EC 1.3.5.2). Genes: pyrD (GMA12_06085, A0A6N8GIZ1)
  (S)-dihydroorotate + a quinone = orotate + a quinol [RHEA:30187]

Sub-pathway: UMP from orotate
Step 1 of 2: orotate phosphoribosyltransferase (EC 2.4.2.10). Genes: pyrE (GMA12_09145, A0A6N8GJM2)
  orotidine 5'-phosphate + diphosphate = orotate + 5-phospho-alpha-D-ribose 1-diphosphate [RHEA:10380]
Step 2 of 2: orotidine-5'-phosphate decarboxylase (EC 4.1.1.23). Genes: pyrF (GMA12_06260, A0A6N8GPJ0)
  orotidine 5'-phosphate + H(+) = UMP + CO2 [RHEA:11596]
